A KEGG organism pathway
Organism: Aquirufa nivalisilvae (Prokaryotes > Bacteria > Bacteroidota > Aquirufa)
The steps and any description are KEGG's general ones. This genome's genes are matched to them by orthology.

Reactions
- (Z)-But-2-ene-1,2,3-tricarboxylate <=> (2S,3R)-3-Hydroxybutane-1,2,3-tricarboxylate. (2S,3R)-3-Hydroxybutane-1,2,3-tricarboxylate <=> (Z)-But-2-ene-1,2,3-tricarboxylate + H2O (R04425, EC 4.2.1.99). Catalysed by aconitate hydratase A / 2-methylisocitrate dehydratase: acnA (HME7025_01496).
- Propanoyl-CoA <=> Propionyladenylate. Propionyladenylate + CoA <=> AMP + Propanoyl-CoA (R00926, EC 6.2.1.1). Catalysed by acetyl-CoA synthetase: acsS (HME7025_01064).
- Propionyladenylate <=> Propanoate. ATP + Propanoate <=> Diphosphate + Propionyladenylate (R01354, EC 6.2.1.1). Catalysed by acetyl-CoA synthetase: acsS.
- Enzyme N6-(dihydrolipoyl)lysine => Enzyme N6-(lipoyl)lysine. Enzyme N6-(dihydrolipoyl)lysine + NAD+ <=> Enzyme N6-(lipoyl)lysine + NADH + H+ (R07618, EC 1.8.1.4). Catalysed by dihydrolipoyl dehydrogenase: sthA (HME7025_01833), pdhD (HME7025_02203).
- Propenoyl-CoA => Propanoyl-CoA. Propanoyl-CoA + NADP+ <=> Propenoyl-CoA + NADPH + H+ (R00919, EC 1.3.1.-). Catalysed by acrylyl-CoA reductase (NADPH): HME7025_02372.
- Acetyl-CoA => Malonyl-CoA. ATP + Acetyl-CoA + HCO3- <=> ADP + Orthophosphate + Malonyl-CoA (R00742, EC 6.4.1.2). Catalysed by acetyl-CoA carboxylase, biotin carboxylase subunit: accC (HME7025_00616); acetyl-CoA carboxylase carboxyl transferase subunit alpha: accA (HME7025_01343); acetyl-CoA carboxylase carboxyl transferase subunit beta: accD (HME7025_00579); acetyl-CoA carboxylase biotin carboxyl carrier protein: HME7025_00617.
- Succinate <=> Succinyl-CoA. ATP + Succinate + CoA <=> ADP + Orthophosphate + Succinyl-CoA (R00405, EC 6.2.1.5). Catalysed by succinyl-CoA synthetase alpha subunit: sucD (HME7025_02057); succinyl-CoA synthetase beta subunit: sucC (HME7025_01388).

This pathway is Propanoate metabolism - Aquirufa nivalisilvae.
KEGG pathway psez00640
Class: Metabolism > Carbohydrate metabolism
